Organism: Mesorhizobium australicum WSM2073. Proteins placed by automatic annotation (unreviewed entries).

Sub-pathway: CO(2) and NH(3) from urea (urease route)
Step 1 of 1: urease (EC 3.5.1.5). Genes: ureC (Mesau_00540, L0KCJ4), ureB (Mesau_00543, L0KET1), ureA (Mesau_00546, L0KG40)
  urea + 2 H2O + H(+) = hydrogencarbonate + 2 NH4(+) [RHEA:20557]

Pathway: urea degradation (nitrogen metabolism) in Mesorhizobium australicum WSM2073.
